Organism: Parafrankia colletiae. Proteins placed by automatic annotation (unreviewed entries).

Sub-pathway: UDP-alpha-D-glucuronate from UDP-alpha-D-glucose
Step 1 of 1: UDP-glucose 6-dehydrogenase (EC 1.1.1.22). Genes: CC117_15515 (A0A1S1QWK9)
  UDP-alpha-D-glucose + 2 NAD(+) + H2O = UDP-alpha-D-glucuronate + 2 NADH + 3 H(+) [RHEA:23596]

Pathway: UDP-alpha-D-glucuronate biosynthesis (nucleotide-sugar biosynthesis) in Parafrankia colletiae.
